Organism: Actinocrispum wychmicini. Proteins placed by automatic annotation (unreviewed entries).

Sub-pathway: alpha-ribazole from 5,6-dimethylbenzimidazole
Step 1 of 2: nicotinate-nucleotide--dimethylbenzimidazole phosphoribosyltransferase (EC 2.4.2.21). Genes: cobT (EV192_11698, A0A4R2IYL8)
  5,6-dimethylbenzimidazole + nicotinate beta-D-ribonucleotide = alpha-ribazole 5'-phosphate + nicotinate + H(+) [RHEA:11196]

Pathway: alpha-ribazole biosynthesis (nucleoside biosynthesis) in Actinocrispum wychmicini.
